Organism: Pandoraea terrigena. Proteins placed by automatic annotation (unreviewed entries).

Sub-pathway: L-alanine and anthranilate from L-kynurenine
Step 1 of 1: kynureninase (EC 3.7.1.3). Genes: kynU (PTE31013_03716, A0A5E4X6L0)
  L-kynurenine + H2O = anthranilate + L-alanine + H(+) [RHEA:16813]
  3-hydroxy-L-kynurenine + H2O = 3-hydroxyanthranilate + L-alanine + H(+) [RHEA:25143]

Pathway: L-kynurenine degradation (amino-acid degradation) in Pandoraea terrigena.
